Pyridoxine 5'-phosphate biosynthesis in Marinifilum breve

Class: Cofactor biosynthesis. Proteins placed by automatic annotation (unreviewed entries).

Sub-pathway: pyridoxine 5'-phosphate from D-erythrose 4-phosphate
Step 3 of 5: phosphoserine transaminase (EC 2.6.1.52). Genes: serC (DF185_10780, A0A2V3ZZY6)
  4-(phosphooxy)-L-threonine + 2-oxoglutarate = (R)-3-hydroxy-2-oxo-4-phosphooxybutanoate + L-glutamate [RHEA:16573]
  O-phospho-L-serine + 2-oxoglutarate = 3-phosphooxypyruvate + L-glutamate [RHEA:14329]
Step 5 of 5: pyridoxine 5'-phosphate synthase (EC 2.6.99.2). Genes: pdxJ (DF185_13790, A0A2V3ZVN1)
  3-amino-2-oxopropyl phosphate + 1-deoxy-D-xylulose 5-phosphate = pyridoxine 5'-phosphate + phosphate + 2 H2O + H(+) [RHEA:15265]
